Organism: Pseudomonas syringae pv. coryli. Proteins placed by automatic annotation (unreviewed entries).

Sub-pathway: phenylpyruvate from prephenate
Step 1 of 1: prephenate dehydratase (EC 4.2.1.51); chorismate mutase (EC 5.4.99.5). Genes: ALO75_04839 (A0A0P9RFN8)
  prephenate + H(+) = 3-phenylpyruvate + CO2 + H2O [RHEA:21648]
  chorismate = prephenate [RHEA:13897]

Pathway: L-phenylalanine biosynthesis (amino-acid biosynthesis) in Pseudomonas syringae pv. coryli.
